Malonyl-CoA biosynthesis in Erwinia tracheiphila

Class: Lipid metabolism. Proteins placed by automatic annotation (unreviewed entries).

Sub-pathway: malonyl-CoA from acetyl-CoA
Step 1 of 1: biotin carboxylase (EC 6.3.4.14). Genes: SY86_20880 (A0A0M2KJ06)
  N(6)-biotinyl-L-lysyl-[protein] + hydrogencarbonate + ATP = N(6)-carboxybiotinyl-L-lysyl-[protein] + ADP + phosphate + H(+) [RHEA:13501]
Step 1 of 1: acetyl-CoA carboxytransferase (EC 2.1.3.15). Genes: accD (SY86_07150, A0A0M2KDF3), accA (SY86_22450, A0A0M2KJP8)
  N(6)-carboxybiotinyl-L-lysyl-[protein] + acetyl-CoA = N(6)-biotinyl-L-lysyl-[protein] + malonyl-CoA [RHEA:54728]
